A KEGG organism pathway
Organism: Streptomyces griseorubiginosus (Prokaryotes > Bacteria > Actinomycetota > Streptomyces)
Genes are placed on KEGG's reference pathway by orthology. The organism may not use every step.

## Reaction sequence 1 (genes listed for only part of it)
1) Toluene => Benzyl alcohol. Reaction R02550. No gene is listed for this step.
2) Benzyl alcohol => Benzaldehyde. Benzyl alcohol + NAD+ <=> Benzaldehyde + NADH + H+ (R01763, EC 1.1.1.90). Catalysed by aryl-alcohol dehydrogenase: xylB_1 (DWG14_00968).
3) Benzaldehyde => Benzoate. Benzaldehyde + NAD+ + H2O <=> Benzoate + NADH + H+ (R01419, EC 1.2.1.28). Catalysed by benzaldehyde dehydrogenase (NAD): xylC_1 (DWG14_00201), xylC_2 (DWG14_00215), xylC_3 (DWG14_00229), xylC_4 (DWG14_00483), xylC_5 (DWG14_01079).

## Further reactions
- 3-Hydroxybenzaldehyde => 3-Hydroxybenzoate. 3-Hydroxybenzaldehyde + NAD+ + H2O <=> 3-Hydroxybenzoate + NADH + H+ (R07667, EC 1.2.1.28). Catalysed by benzaldehyde dehydrogenase (NAD): xylC_1, xylC_2, xylC_3, xylC_4, xylC_5.
- 4-Hydroxybenzaldehyde => 4-Hydroxybenzoate. 4-Hydroxybenzaldehyde + NAD+ + H2O <=> 4-Hydroxybenzoate + NADH + H+ (R01293, EC 1.2.1.28). Catalysed by benzaldehyde dehydrogenase (NAD): xylC_1, xylC_2, xylC_3, xylC_4, xylC_5.
- 4-Methylcatechol => 3-Methyl-cis,cis-hexadienedioate. 4-Methylcatechol + Oxygen <=> 3-Methyl-cis,cis-hexadienedioate (R05299, EC 1.13.11.1). Catalysed by catechol 1,2-dioxygenase: chqB_2 (DWG14_00060).
- 2-Chloro-5-methylmaleylacetate => 5-Methylmaleylacetate. 2-Chloro-5-methylmaleylacetate + NADH + H+ <=> 5-Methylmaleylacetate + NAD+ + Hydrochloric acid (R09223, EC 1.3.1.32). Catalysed by maleylacetate reductase: tfdF_1 (DWG14_00024), tfdF_2 (DWG14_00033), tfdF_3 (DWG14_00197), tfdF_4 (DWG14_01102).
- 5-Methylmaleylacetate => 2-Methyl-3-oxoadipate. 5-Methylmaleylacetate + NADH + H+ <=> 2-Methyl-3-oxoadipate + NAD+ (R09224, EC 1.3.1.32). Catalysed by maleylacetate reductase: tfdF_1, tfdF_2, tfdF_3, tfdF_4.

The pathway described above: Toluene degradation - Streptomyces griseorubiginosus
KEGG pathway sge00623
Class: Metabolism > Xenobiotics biodegradation and metabolism
